Path2Models BMID000000140937: Fluorobenzoate degradation
Organism: Phaeosphaeria nodorum (strain SN15 / ATCC MYA-4574 / FGSC 10173)
2 reactions and 3 genes.
The model assigns no subsystems; reactions are grouped by the KEGG pathway of their KEGG reaction, so a group may be only a fragment of its pathway. Arrows are two-way because the pipeline did not curate directions.

1. 4-fluorocatechol:oxygen 1,2-oxidoreductase (MNXR44384_i), EC 1.13.11.1
   2 H(+) + 3-Fluoro-cis,cis-muconate <=> dioxygen + 4-Fluorocatechol  (intracellular)
   Genes: SNOG_11873

2. 4-fluoromuconolactone lactonohydrolase (MNXR60665_i), EC 3.1.1.45
   H2O + 4-Fluoromuconolactone <=> 2 H(+) + maleylacetate + fluoride  (intracellular)
   Genes: SNOG_00155 or SNOG_04615

Genes: SNOG_11873, SNOG_00155, SNOG_04615